A KEGG organism pathway
Organism: Corynebacterium felinum (Prokaryotes > Bacteria > Actinomycetota > Corynebacterium)
Genes are placed on KEGG's reference pathway by orthology. The organism may not use every step.

Reaction sequence 1:
Step 1: Propanoyl-CoA => (S)-Methylmalonyl-CoA. ATP + Propanoyl-CoA + HCO3- <=> ADP + Orthophosphate + (S)-Methylmalonyl-CoA (R01859, EC 6.4.1.3). Catalysed by acetyl-CoA/propionyl-CoA/long-chain acyl-CoA carboxylase, biotin carboxylase, biotin carboxyl carrier protein: accC (CFELI_02845); propionyl-CoA/long-chain acyl-CoA carboxylase carboxyl transferase subunit: accD1 (CFELI_02915), accD2 (CFELI_02925); acyl-CoA carboxylase epsilon subunit: CFELI_02910.
Step 2: (S)-Methylmalonyl-CoA <=> (R)-Methylmalonyl-CoA. (R)-Methylmalonyl-CoA <=> (S)-Methylmalonyl-CoA (R02765, EC 5.1.99.1). Catalysed by methylmalonyl-CoA/ethylmalonyl-CoA epimerase: CFELI_05300.
Step 3: (R)-Methylmalonyl-CoA <=> Succinyl-CoA (R00833, EC 5.4.99.2). Catalysed by methylmalonyl-CoA mutase: mutB (CFELI_07110), mutA (CFELI_07115).

Further reactions:
- L-Leucine <=> 4-Methyl-2-oxopentanoate. L-Leucine + 2-Oxoglutarate <=> 4-Methyl-2-oxopentanoate + L-Glutamate (R01090, EC 2.6.1.42). Catalysed by branched-chain amino acid aminotransferase: ilvE (CFELI_09615).
- Enzyme N6-(dihydrolipoyl)lysine => Enzyme N6-(lipoyl)lysine. Enzyme N6-(dihydrolipoyl)lysine + NAD+ <=> Enzyme N6-(lipoyl)lysine + NADH + H+ (R07618, EC 1.8.1.4). Catalysed by dihydrolipoyl dehydrogenase: lpd (CFELI_01135).
- 2-Methylbut-2-enoyl-CoA => (2S,3S)-3-Hydroxy-2-methylbutanoyl-CoA. (2S,3S)-3-Hydroxy-2-methylbutanoyl-CoA <=> 2-Methylbut-2-enoyl-CoA + H2O (R04204, EC 4.2.1.17). Catalysed by enoyl-CoA hydratase: echA3 (CFELI_05845).
- Acetyl-CoA <=> Acetoacetyl-CoA. 2 Acetyl-CoA <=> CoA + Acetoacetyl-CoA (R00238, EC 2.3.1.9). Catalysed by acetyl-CoA C-acetyltransferase: CFELI_05825.
- 2-Methylprop-2-enoyl-CoA => (S)-3-Hydroxyisobutyryl-CoA. 2-Methylprop-2-enoyl-CoA + H2O <=> (S)-3-Hydroxyisobutyryl-CoA (R04224, EC 4.2.1.17). Catalysed by enoyl-CoA hydratase: echA3.
- (S)-3-Hydroxyisobutyrate <=> (S)-Methylmalonate semialdehyde. (S)-3-Hydroxyisobutyrate + NAD+ <=> (S)-Methylmalonate semialdehyde + NADH + H+ (R05066, EC 1.1.1.31). Catalysed by 3-hydroxyisobutyrate dehydrogenase: mmsB (CFELI_05840).
- 3-Methylcrotonyl-CoA <=> 3-Hydroxyisovaleryl-CoA. 3-Hydroxyisovaleryl-CoA <=> 3-Methylcrotonyl-CoA + H2O (R04137, EC 4.2.1.17). Catalysed by enoyl-CoA hydratase: echA3.
- L-Valine <=> 3-Methyl-2-oxobutanoic acid. L-Valine + 2-Oxoglutarate <=> 3-Methyl-2-oxobutanoic acid + L-Glutamate (R01214, EC 2.6.1.42). Catalysed by branched-chain amino acid aminotransferase: ilvE.
- 2-Methyl-3-oxopropanoate => Propanoyl-CoA. 2-Methyl-3-oxopropanoate + CoA + NAD+ <=> Propanoyl-CoA + CO2 + NADH + H+ (R00922, EC 1.2.1.27). Catalysed by malonate-semialdehyde dehydrogenase (acetylating) / methylmalonate-semialdehyde dehydrogenase: mmsA1 (CFELI_02205), mmsA2 (CFELI_05830).
- L-Isoleucine <=> (S)-3-Methyl-2-oxopentanoic acid. L-Isoleucine + 2-Oxoglutarate <=> (S)-3-Methyl-2-oxopentanoic acid + L-Glutamate (R02199, EC 2.6.1.42). Catalysed by branched-chain amino acid aminotransferase: ilvE.
- L-3-Aminoisobutanoate <=> (S)-Methylmalonate semialdehyde. L-3-Aminoisobutanoate + 2-Oxoglutarate <=> (S)-Methylmalonate semialdehyde + L-Glutamate (R04188, EC 2.6.1.22). Catalysed by 4-aminobutyrate aminotransferase / (S)-3-amino-2-methylpropionate transaminase / 5-aminovalerate transaminase: gabT (CFELI_10670).

The pathway described above: Valine, leucine and isoleucine degradation - Corynebacterium felinum
KEGG pathway cfeu00280
Class: Metabolism > Amino acid metabolism

Modules complete in this genome:
- Propanoyl-CoA metabolism, propanoyl-CoA => succinyl-CoA (M00741)
